S-adenosyl-L-methionine biosynthesis in Sporisorium reilianum SRZ2

Class: Amino-acid biosynthesis. Proteins placed by automatic annotation (unreviewed entries).

Sub-pathway: S-adenosyl-L-methionine from L-methionine
Step 1 of 1: methionine adenosyltransferase (EC 2.5.1.6). Genes: sr15901 (E6ZQC9)
  L-methionine + ATP + H2O = S-adenosyl-L-methionine + phosphate + diphosphate [RHEA:21080]
